One subsystem of AGORA2 Lactobacillus paracasei subsp paracasei Lpp46, a genome-scale metabolic model of Lactobacillus paracasei subsp paracasei Lpp46, version 2.01: 19 reactions and 13 genes.
Reactions are grouped by the subsystem they have in other AGORA2 strains.

- 2-methylbutanoyl-CoA(4-) + dihydrolipoamide ⇌ S-(2-Methylbutanoyl)-dihydrolipoamide + CoA in the cytoplasm. (S)-2-methylbutanoyl-CoA:enzyme N6-(dihydrolipoyl)lysine S-(2-methylbutanoyl)transferase (EC 2.3.1.168), encoded by LPP46_RS08130.
- dihydrolipoamide + Isovaleryl-CoA ⇌ S-(2-Methylbutanoyl)-dihydrolipoamide + CoA in the cytoplasm. 3-methylbutanoyl-CoA:enzyme N6-(dihydrolipoyl)lysine (EC 2.3.1.168), encoded by LPP46_RS08130.
- 2-Methyl-1-hydroxybutyl-TPP + lipoamide ⇌ S-(2-Methylbutanoyl)-dihydrolipoamide + Thiamine diphosphate in the cytoplasm. LPAMMBT2 (EC 1.2.4.4), encoded by LPP46_RS08120 and LPP46_RS08125.
- 3-methyl-2-oxobutanoate + H+ + Thiamine diphosphate → 2-Methyl-1-hydroxypropyl-TPP + CO2 in the cytoplasm. Branched-chain alpha-keto acid dehydrogenase, E1 component, beta subunit (EC 1.2.4.4), encoded by LPP46_RS08120 and LPP46_RS08125.
- 2-Methyl-1-hydroxypropyl-TPP + lipoamide ⇌ S-(2-Methylpropanoyl)-dihydrolipoamide + Thiamine diphosphate in the cytoplasm. LPAMMPT (EC 1.2.4.4), encoded by LPP46_RS08125 and LPP46_RS08120.
- dihydrolipoamide + isobutyryl-CoA(4-) ⇌ S-(2-Methylpropanoyl)-dihydrolipoamide + CoA in the cytoplasm. 2-methylpropanoyl-coa[c]:enzyme N6-(dihydrolipoyl)lysine (EC 2.3.1.168), encoded by LPP46_RS08130.
- 3-methyl-2-oxopentanoate + H+ + Thiamine diphosphate → 2-Methyl-1-hydroxybutyl-TPP + CO2 in the cytoplasm. 3 methyl 2 oxopentanoate decarboxylase (EC 1.2.4.4), encoded by LPP46_RS08125 and LPP46_RS08120.
- 4-methyl-2-oxopentanoate + H+ + Thiamine diphosphate → 3-Methyl-1-hydroxybutyl-TPP + CO2 in the cytoplasm. 4-methyl-2-oxopentanoate decarboxylase (EC 1.2.4.4), encoded by LPP46_RS08120 and LPP46_RS08125.
- 3-Methyl-1-hydroxybutyl-TPP + lipoamide ⇌ S-(3-Methylbutanoyl)-dihydrolipoamide + Thiamine diphosphate in the cytoplasm. LPAMMBT (EC 1.2.4.4), encoded by LPP46_RS08125 and LPP46_RS08120.
- H+ + Pyruvate + Thiamine diphosphate → CO2 + Hydroxy ethyl Thiamin diphosphate in the cytoplasm. pyruvatethiamin diphosphate acetaldehydetransferase (EC 2.2.1.6), encoded by LPP46_RS01975 or (LPP46_RS02660 and LPP46_RS02655) or WP_003570709.1.
- S-Acetyldihydrolipoamide + Thiamine diphosphate → Hydroxy ethyl Thiamin diphosphate + lipoamide in the cytoplasm. Lipoamide synthase (EC 1.2.4.1), encoded by LPP46_RS02660 and LPP46_RS02655.
- H+ + 2 Pyruvate → (S)-2-Acetolactate + CO2 in the cytoplasm. acetolactate synthase (EC 2.2.1.6), encoded by WP_003570709.1.
- 3-hydroxy-2-methylpropanoate + NAD+ → 2-methyl-3-oxopropanoate + H+ + NADH in the cytoplasm. 3 hydroxyisobutyrate dehydrogenase (EC 1.1.1.31), encoded by LPP46_RS04680 or WP_003571944.1 or LPP46_RS04680 or WP_003571944.1.
- 2-methyl-3-oxopropanoate + CoA + NAD+ → CO2 + NADH + Propanoyl-CoA in the cytoplasm. methylmalonate-semialdehyde dehydrogenase (EC 1.2.1.27), encoded by LPP46_RS00245.
- 2-Oxoglutarate + L-isoleucine ⇌ 3-methyl-2-oxopentanoate + L-glutamate in the cytoplasm. Isoleucine Transaminase (EC 2.6.1.42), encoded by 1256222.3.1483_18.peg.
- 2-Oxoglutarate + L-leucine ⇌ 4-methyl-2-oxopentanoate + L-glutamate in the cytoplasm. Leucine Transaminase (EC 2.6.1.42, 2.6.1.6, 2.6.1.67), encoded by 1256222.3.1483_18.peg.
- 2-Oxoglutarate + L-valine ⇌ 3-methyl-2-oxobutanoate + L-glutamate in the cytoplasm. Valine Transaminase (EC 2.6.1.42, 2.6.1.6), encoded by 1256222.3.1483_18.peg.
- 2-methylacetoacetyl-CoA(4-) + CoA → Acetyl-CoA + Propanoyl-CoA in the cytoplasm. 2-Methylacetyl-CoA thiolase (EC 2.3.1.16), encoded by WP_013245837.1 or LPP46_RS00625.
- CoA + 3-oxopropanoate + NAD+ → Acetyl-CoA + CO2 + NADH in the cytoplasm. methylmalonate-semialdehyde dehydrogenase (malonic semialdehyde) (EC 1.2.1.27), encoded by LPP46_RS00245.

Genes: LPP46_RS08130, LPP46_RS08120, LPP46_RS08125, WP_003570709.1, LPP46_RS01975, LPP46_RS02660, LPP46_RS02655, LPP46_RS04680, WP_003571944.1, 1256222.3.1483_18.peg, WP_013245837.1, LPP46_RS00625, LPP46_RS00245

Subsystem: Valine, leucine, and isoleucine metabolism